# Lus10010005.g targets

Organism: Linum usitatissimum
Source: PlantRegMap
Method: promoter scan with the factor's binding motif, no further support

Genes with the motif in their promoter (1202):
Lus10000021.g Lus10000041.g Lus10000107.g Lus10000145.g Lus10000249.g Lus10000286.g Lus10000394.g Lus10000419.g Lus10000420.g Lus10000441.g Lus10000567.g Lus10000595.g Lus10000598.g Lus10000637.g Lus10000681.g Lus10000704.g Lus10000708.g Lus10000722.g Lus10000723.g Lus10000779.g Lus10000787.g Lus10000806.g Lus10000884.g Lus10000887.g Lus10000891.g
Lus10000940.g Lus10000952.g Lus10000965.g Lus10000966.g Lus10000981.g Lus10000991.g Lus10001087.g Lus10001092.g Lus10001177.g Lus10001229.g Lus10001257.g Lus10001377.g Lus10001621.g Lus10001654.g Lus10001677.g Lus10001691.g Lus10001740.g Lus10001797.g Lus10001935.g Lus10002102.g Lus10002123.g Lus10002173.g Lus10002183.g Lus10002221.g Lus10002242.g
Lus10002266.g Lus10002307.g Lus10002356.g Lus10002372.g Lus10002392.g Lus10002486.g Lus10002529.g Lus10002531.g Lus10002591.g Lus10002700.g Lus10002752.g Lus10002756.g Lus10002776.g Lus10002792.g Lus10002840.g Lus10002842.g Lus10002850.g Lus10002855.g Lus10002903.g Lus10002960.g Lus10002986.g Lus10003027.g Lus10003033.g Lus10003075.g Lus10003149.g
Lus10003157.g Lus10003202.g Lus10003237.g Lus10003330.g Lus10003379.g Lus10003399.g Lus10003415.g Lus10003454.g Lus10003477.g Lus10003574.g Lus10003619.g Lus10003688.g Lus10003815.g Lus10003859.g Lus10003944.g Lus10003994.g Lus10004198.g Lus10004199.g Lus10004292.g Lus10004328.g Lus10004336.g Lus10004345.g Lus10004364.g Lus10004368.g Lus10004380.g
Lus10004387.g Lus10004436.g Lus10004548.g Lus10004549.g Lus10004579.g Lus10004598.g Lus10004617.g Lus10004622.g Lus10004647.g Lus10004649.g Lus10004670.g Lus10004812.g Lus10004814.g Lus10004818.g Lus10004866.g Lus10004872.g Lus10004878.g Lus10004954.g Lus10004968.g Lus10005066.g Lus10005068.g Lus10005069.g Lus10005075.g Lus10005107.g Lus10005171.g
Lus10005207.g Lus10005246.g Lus10005273.g Lus10005399.g Lus10005419.g Lus10005453.g Lus10005474.g Lus10005503.g Lus10005593.g Lus10005617.g Lus10005641.g Lus10005888.g Lus10005909.g Lus10005910.g Lus10005922.g Lus10005950.g Lus10005969.g Lus10006012.g Lus10006091.g Lus10006108.g Lus10006111.g Lus10006113.g Lus10006127.g Lus10006178.g Lus10006229.g
Lus10006252.g Lus10006306.g Lus10006332.g Lus10006344.g Lus10006345.g Lus10006346.g Lus10006347.g Lus10006398.g Lus10006403.g Lus10006470.g Lus10006551.g Lus10006610.g Lus10006620.g Lus10006621.g Lus10006635.g Lus10006685.g Lus10006766.g Lus10006775.g Lus10006910.g Lus10006970.g Lus10006986.g Lus10006987.g Lus10007138.g Lus10007194.g Lus10007266.g
Lus10007299.g Lus10007319.g Lus10007325.g Lus10007329.g Lus10007331.g Lus10007332.g Lus10007399.g Lus10007419.g Lus10007423.g Lus10007431.g Lus10007518.g Lus10007544.g Lus10007567.g Lus10007603.g Lus10007637.g Lus10007642.g Lus10007645.g Lus10007719.g Lus10007727.g Lus10007744.g Lus10007745.g Lus10007766.g Lus10007888.g Lus10007904.g Lus10007938.g
Lus10007945.g Lus10007955.g Lus10007975.g Lus10008086.g Lus10008087.g Lus10008090.g Lus10008196.g Lus10008237.g Lus10008244.g Lus10008272.g Lus10008287.g Lus10008297.g Lus10008359.g Lus10008459.g Lus10008508.g Lus10008509.g Lus10008633.g Lus10008638.g Lus10008703.g Lus10008827.g Lus10008833.g Lus10008847.g Lus10008848.g Lus10008856.g Lus10008910.g
Lus10008927.g Lus10008980.g Lus10009102.g Lus10009110.g Lus10009119.g Lus10009141.g Lus10009149.g Lus10009204.g Lus10009266.g Lus10009350.g Lus10009388.g Lus10009395.g Lus10009505.g Lus10009575.g Lus10009606.g Lus10009662.g Lus10009663.g Lus10009667.g Lus10009678.g Lus10009679.g Lus10009698.g Lus10009717.g Lus10009791.g Lus10009808.g Lus10009876.g
Lus10009877.g Lus10009884.g Lus10009921.g Lus10009924.g Lus10010082.g Lus10010136.g Lus10010154.g Lus10010196.g Lus10010203.g Lus10010213.g Lus10010224.g Lus10010256.g Lus10010274.g Lus10010276.g Lus10010277.g Lus10010316.g Lus10010330.g Lus10010371.g Lus10010391.g Lus10010460.g Lus10010474.g Lus10010485.g Lus10010560.g Lus10010561.g Lus10010632.g
Lus10010668.g Lus10010680.g Lus10010681.g Lus10010731.g Lus10010737.g Lus10010754.g Lus10010845.g Lus10010846.g Lus10010851.g Lus10010859.g Lus10010860.g Lus10010878.g Lus10010924.g Lus10010959.g Lus10011022.g Lus10011185.g Lus10011191.g Lus10011192.g Lus10011204.g Lus10011255.g Lus10011258.g Lus10011285.g Lus10011311.g Lus10011520.g Lus10011523.g
Lus10011555.g Lus10011580.g Lus10011582.g Lus10011654.g Lus10011659.g Lus10011688.g Lus10011790.g Lus10011958.g Lus10011969.g Lus10011992.g Lus10012000.g Lus10012013.g Lus10012014.g Lus10012021.g Lus10012022.g Lus10012033.g Lus10012034.g Lus10012086.g Lus10012134.g Lus10012191.g Lus10012294.g Lus10012355.g Lus10012427.g Lus10012458.g Lus10012579.g
Lus10012580.g Lus10012652.g Lus10012655.g Lus10012684.g Lus10012751.g Lus10012770.g Lus10012780.g Lus10012789.g Lus10012808.g Lus10012962.g Lus10012979.g Lus10013053.g Lus10013092.g Lus10013119.g Lus10013195.g Lus10013206.g Lus10013207.g Lus10013233.g Lus10013291.g Lus10013297.g Lus10013310.g Lus10013327.g Lus10013409.g Lus10013465.g Lus10013479.g
Lus10013488.g Lus10013544.g Lus10013629.g Lus10013638.g Lus10013670.g Lus10013727.g Lus10013774.g Lus10013778.g Lus10013810.g Lus10013833.g Lus10013864.g Lus10013904.g Lus10013936.g Lus10013946.g Lus10013949.g Lus10013965.g Lus10013969.g Lus10014016.g Lus10014022.g Lus10014026.g Lus10014054.g Lus10014097.g Lus10014172.g Lus10014175.g Lus10014224.g
Lus10014230.g Lus10014294.g Lus10014307.g Lus10014327.g Lus10014352.g Lus10014411.g Lus10014423.g Lus10014537.g Lus10014545.g Lus10014566.g Lus10014578.g Lus10014584.g Lus10014680.g Lus10014682.g Lus10014688.g Lus10014691.g Lus10014831.g Lus10014854.g Lus10014911.g Lus10014930.g Lus10014937.g Lus10014938.g Lus10014989.g Lus10014993.g Lus10015078.g
Lus10015084.g Lus10015104.g Lus10015164.g Lus10015191.g Lus10015193.g Lus10015206.g Lus10015208.g Lus10015238.g Lus10015261.g Lus10015268.g Lus10015284.g Lus10015358.g Lus10015381.g Lus10015384.g Lus10015394.g Lus10015419.g Lus10015468.g Lus10015475.g Lus10015504.g Lus10015548.g Lus10015568.g Lus10015583.g Lus10015639.g Lus10015644.g Lus10015701.g
Lus10015715.g Lus10015746.g Lus10015761.g Lus10015767.g Lus10015865.g Lus10015933.g Lus10015938.g Lus10015975.g Lus10015980.g Lus10016064.g Lus10016071.g Lus10016100.g Lus10016125.g Lus10016127.g Lus10016191.g Lus10016234.g Lus10016250.g Lus10016270.g Lus10016322.g Lus10016336.g Lus10016343.g Lus10016355.g Lus10016419.g Lus10016474.g Lus10016547.g
Lus10016570.g Lus10016589.g Lus10016621.g Lus10016630.g Lus10016695.g Lus10016730.g Lus10016734.g Lus10016740.g Lus10016846.g Lus10016850.g Lus10016872.g Lus10016931.g Lus10016949.g Lus10016988.g Lus10017022.g Lus10017063.g Lus10017081.g Lus10017119.g Lus10017191.g Lus10017231.g Lus10017252.g Lus10017306.g Lus10017326.g Lus10017341.g Lus10017397.g
Lus10017499.g Lus10017673.g Lus10017678.g Lus10017682.g Lus10017693.g Lus10017708.g Lus10017753.g Lus10017779.g Lus10017790.g Lus10017802.g Lus10017808.g Lus10017871.g Lus10017879.g Lus10017882.g Lus10017968.g Lus10017977.g Lus10017997.g Lus10017998.g Lus10018031.g Lus10018146.g Lus10018167.g Lus10018182.g Lus10018194.g Lus10018246.g Lus10018247.g
Lus10018268.g Lus10018279.g Lus10018342.g Lus10018365.g Lus10018407.g Lus10018416.g Lus10018423.g Lus10018482.g Lus10018488.g Lus10018503.g Lus10018527.g Lus10018535.g Lus10018602.g Lus10018621.g Lus10018623.g Lus10018631.g Lus10018636.g Lus10018676.g Lus10018677.g Lus10018818.g Lus10018819.g Lus10018828.g Lus10018831.g Lus10018887.g Lus10018926.g
Lus10018930.g Lus10018988.g Lus10019023.g Lus10019093.g Lus10019114.g Lus10019169.g Lus10019193.g Lus10019224.g Lus10019270.g Lus10019304.g Lus10019387.g Lus10019427.g Lus10019455.g Lus10019485.g Lus10019644.g Lus10019700.g Lus10019804.g Lus10019816.g Lus10019895.g Lus10019901.g Lus10019902.g Lus10019936.g Lus10019939.g Lus10019946.g Lus10020004.g
Lus10020075.g Lus10020098.g Lus10020105.g Lus10020116.g Lus10020137.g Lus10020157.g Lus10020173.g Lus10020174.g Lus10020228.g Lus10020317.g Lus10020334.g Lus10020353.g Lus10020474.g Lus10020487.g Lus10020513.g Lus10020547.g Lus10020562.g Lus10020607.g Lus10020614.g Lus10020622.g Lus10020661.g Lus10020755.g Lus10020756.g Lus10020794.g Lus10020801.g
Lus10020802.g Lus10020879.g Lus10020928.g Lus10020929.g Lus10021080.g Lus10021115.g Lus10021138.g Lus10021166.g Lus10021231.g Lus10021309.g Lus10021345.g Lus10021398.g Lus10021408.g Lus10021434.g Lus10021437.g Lus10021438.g Lus10021472.g Lus10021473.g Lus10021508.g Lus10021512.g Lus10021518.g Lus10021547.g Lus10021564.g Lus10021606.g Lus10021622.g
Lus10021623.g Lus10021628.g Lus10021686.g Lus10021721.g Lus10021771.g Lus10021838.g Lus10021963.g Lus10021964.g Lus10021985.g Lus10022024.g Lus10022138.g Lus10022142.g Lus10022205.g Lus10022219.g Lus10022222.g Lus10022251.g Lus10022319.g Lus10022382.g Lus10022383.g Lus10022394.g Lus10022400.g Lus10022418.g Lus10022428.g Lus10022429.g Lus10022474.g
Lus10022613.g Lus10022616.g Lus10022628.g Lus10022687.g Lus10022820.g Lus10022913.g Lus10022918.g Lus10022967.g Lus10022985.g Lus10023043.g Lus10023044.g Lus10023149.g Lus10023153.g Lus10023154.g Lus10023181.g Lus10023197.g Lus10023218.g Lus10023222.g Lus10023251.g Lus10023319.g Lus10023320.g Lus10023369.g Lus10023474.g Lus10023509.g Lus10023514.g
Lus10023586.g Lus10023634.g Lus10023664.g Lus10023668.g Lus10023872.g Lus10023902.g Lus10023938.g Lus10023989.g Lus10024017.g Lus10024038.g Lus10024093.g Lus10024120.g Lus10024155.g Lus10024192.g Lus10024229.g Lus10024275.g Lus10024298.g Lus10024353.g Lus10024357.g Lus10024373.g Lus10024383.g Lus10024443.g Lus10024527.g Lus10024572.g Lus10024594.g
Lus10024680.g Lus10024788.g Lus10024874.g Lus10024877.g Lus10024901.g Lus10024922.g Lus10024998.g Lus10025007.g Lus10025047.g Lus10025058.g Lus10025063.g Lus10025092.g Lus10025096.g Lus10025111.g Lus10025137.g Lus10025149.g Lus10025150.g Lus10025164.g Lus10025243.g Lus10025246.g Lus10025260.g Lus10025270.g Lus10025311.g Lus10025381.g Lus10025417.g
Lus10025483.g Lus10025502.g Lus10025513.g Lus10025519.g Lus10025520.g Lus10025573.g Lus10025584.g Lus10025596.g Lus10025700.g Lus10025734.g Lus10025856.g Lus10025966.g Lus10025967.g Lus10025994.g Lus10026053.g Lus10026061.g Lus10026071.g Lus10026077.g Lus10026078.g Lus10026092.g Lus10026103.g Lus10026116.g Lus10026310.g Lus10026365.g Lus10026410.g
Lus10026429.g Lus10026435.g Lus10026458.g Lus10026485.g Lus10026574.g Lus10026583.g Lus10026621.g Lus10026663.g Lus10026693.g Lus10026696.g Lus10026698.g Lus10026733.g Lus10026735.g Lus10026736.g Lus10026799.g Lus10026817.g Lus10026855.g Lus10026880.g Lus10026888.g Lus10026909.g Lus10026979.g Lus10026986.g Lus10027151.g Lus10027162.g Lus10027201.g
Lus10027224.g Lus10027230.g Lus10027299.g Lus10027414.g Lus10027436.g Lus10027457.g Lus10027478.g Lus10027521.g Lus10027562.g Lus10027610.g Lus10027614.g Lus10027615.g Lus10027639.g Lus10027665.g Lus10027668.g Lus10027725.g Lus10027726.g Lus10027743.g Lus10027786.g Lus10027789.g Lus10027815.g Lus10027826.g Lus10027839.g Lus10027841.g Lus10027842.g
Lus10027847.g Lus10027891.g Lus10027896.g Lus10027920.g Lus10027934.g Lus10027963.g Lus10028011.g Lus10028052.g Lus10028219.g Lus10028266.g Lus10028267.g Lus10028282.g Lus10028297.g Lus10028324.g Lus10028345.g Lus10028356.g Lus10028365.g Lus10028389.g Lus10028390.g Lus10028409.g Lus10028452.g Lus10028469.g Lus10028499.g Lus10028503.g Lus10028527.g
Lus10028603.g Lus10028616.g Lus10028627.g Lus10028656.g Lus10028695.g Lus10028911.g Lus10028919.g Lus10028963.g Lus10028972.g Lus10029002.g Lus10029073.g Lus10029126.g Lus10029230.g Lus10029270.g Lus10029277.g Lus10029402.g Lus10029403.g Lus10029448.g Lus10029485.g Lus10029531.g Lus10029532.g Lus10029569.g Lus10029576.g Lus10029601.g Lus10029608.g
Lus10029635.g Lus10029676.g Lus10029692.g Lus10029732.g Lus10029810.g Lus10029826.g Lus10029899.g Lus10029933.g Lus10029947.g Lus10029954.g Lus10029973.g Lus10029983.g Lus10029984.g Lus10030009.g Lus10030044.g Lus10030185.g Lus10030241.g Lus10030281.g Lus10030528.g Lus10030563.g Lus10030605.g Lus10030709.g Lus10030724.g Lus10030768.g Lus10030815.g
Lus10030828.g Lus10030885.g Lus10030925.g Lus10030990.g Lus10031011.g Lus10031030.g Lus10031109.g Lus10031138.g Lus10031144.g Lus10031154.g Lus10031289.g Lus10031298.g Lus10031299.g Lus10031306.g Lus10031366.g Lus10031377.g Lus10031409.g Lus10031464.g Lus10031488.g Lus10031490.g Lus10031519.g Lus10031571.g Lus10031572.g Lus10031580.g Lus10031586.g
Lus10031690.g Lus10031717.g Lus10031733.g Lus10031735.g Lus10031810.g Lus10031824.g Lus10031859.g Lus10031865.g Lus10031869.g Lus10031870.g Lus10031873.g Lus10031916.g Lus10031917.g Lus10032000.g Lus10032070.g Lus10032100.g Lus10032108.g Lus10032121.g Lus10032142.g Lus10032173.g Lus10032185.g Lus10032231.g Lus10032416.g Lus10032430.g Lus10032490.g
Lus10032522.g Lus10032529.g Lus10032633.g Lus10032641.g Lus10032754.g Lus10032946.g Lus10032950.g Lus10032954.g Lus10033018.g Lus10033175.g Lus10033230.g Lus10033240.g Lus10033246.g Lus10033345.g Lus10033391.g Lus10033447.g Lus10033449.g Lus10033614.g Lus10033636.g Lus10033649.g Lus10033652.g Lus10033654.g Lus10033664.g Lus10033665.g Lus10033709.g
Lus10033755.g Lus10033967.g Lus10033987.g Lus10034221.g Lus10034222.g Lus10034235.g Lus10034259.g Lus10034322.g Lus10034325.g Lus10034363.g Lus10034377.g Lus10034421.g Lus10034423.g Lus10034461.g Lus10034487.g Lus10034488.g Lus10034496.g Lus10034540.g Lus10034572.g Lus10034615.g Lus10034619.g Lus10034652.g Lus10034662.g Lus10034694.g Lus10034695.g
Lus10034722.g Lus10034786.g Lus10034799.g Lus10034810.g Lus10034904.g Lus10034939.g Lus10034965.g Lus10034984.g Lus10034988.g Lus10035016.g Lus10035076.g Lus10035145.g Lus10035177.g Lus10035273.g Lus10035291.g Lus10035295.g Lus10035342.g Lus10035350.g Lus10035351.g Lus10035360.g Lus10035409.g Lus10035420.g Lus10035447.g Lus10035509.g Lus10035512.g
Lus10035530.g Lus10035532.g Lus10035550.g Lus10035572.g Lus10035593.g Lus10035613.g Lus10035621.g Lus10035667.g Lus10035738.g Lus10035819.g Lus10035917.g Lus10035928.g Lus10035991.g Lus10036053.g Lus10036080.g Lus10036097.g Lus10036115.g Lus10036212.g Lus10036233.g Lus10036250.g Lus10036337.g Lus10036339.g Lus10036340.g Lus10036349.g Lus10036376.g
Lus10036388.g Lus10036417.g Lus10036579.g Lus10036602.g Lus10036611.g Lus10036643.g Lus10036652.g Lus10036676.g Lus10036699.g Lus10036714.g Lus10036716.g Lus10036744.g Lus10036825.g Lus10036855.g Lus10036875.g Lus10036877.g Lus10036881.g Lus10036882.g Lus10036953.g Lus10037011.g Lus10037014.g Lus10037030.g Lus10037037.g Lus10037045.g Lus10037116.g
Lus10037130.g Lus10037176.g Lus10037183.g Lus10037252.g Lus10037283.g Lus10037322.g Lus10037340.g Lus10037370.g Lus10037375.g Lus10037387.g Lus10037407.g Lus10037436.g Lus10037437.g Lus10037450.g Lus10037459.g Lus10037474.g Lus10037492.g Lus10037518.g Lus10037618.g Lus10037662.g Lus10037675.g Lus10037683.g Lus10037702.g Lus10037719.g Lus10037751.g
Lus10037759.g Lus10037867.g Lus10038009.g Lus10038065.g Lus10038072.g Lus10038086.g Lus10038089.g Lus10038091.g Lus10038121.g Lus10038157.g Lus10038164.g Lus10038182.g Lus10038372.g Lus10038399.g Lus10038481.g Lus10038485.g Lus10038490.g Lus10038549.g Lus10038561.g Lus10038602.g Lus10038676.g Lus10038737.g Lus10038802.g Lus10038804.g Lus10038805.g
Lus10038821.g Lus10038837.g Lus10038866.g Lus10038869.g Lus10038871.g Lus10038934.g Lus10038941.g Lus10038966.g Lus10039005.g Lus10039023.g Lus10039037.g Lus10039044.g Lus10039058.g Lus10039074.g Lus10039142.g Lus10039156.g Lus10039232.g Lus10039281.g Lus10039295.g Lus10039314.g Lus10039368.g Lus10039429.g Lus10039520.g Lus10039593.g Lus10039614.g
Lus10039615.g Lus10039640.g Lus10039682.g Lus10039715.g Lus10039750.g Lus10039767.g Lus10039784.g Lus10039827.g Lus10039857.g Lus10039867.g Lus10040126.g Lus10040131.g Lus10040138.g Lus10040140.g Lus10040158.g Lus10040203.g Lus10040206.g Lus10040222.g Lus10040232.g Lus10040242.g Lus10040271.g Lus10040349.g Lus10040356.g Lus10040391.g Lus10040458.g
Lus10040481.g Lus10040510.g Lus10040639.g Lus10040643.g Lus10040684.g Lus10040736.g Lus10040783.g Lus10040841.g Lus10040930.g Lus10041031.g Lus10041072.g Lus10041094.g Lus10041095.g Lus10041167.g Lus10041200.g Lus10041212.g Lus10041256.g Lus10041272.g Lus10041273.g Lus10041304.g Lus10041326.g Lus10041351.g Lus10041395.g Lus10041446.g Lus10041518.g
Lus10041622.g Lus10041707.g Lus10041711.g Lus10041726.g Lus10041727.g Lus10041794.g Lus10041827.g Lus10041842.g Lus10041843.g Lus10041862.g Lus10041905.g Lus10041937.g Lus10041960.g Lus10041969.g Lus10041993.g Lus10041994.g Lus10042027.g Lus10042048.g Lus10042083.g Lus10042115.g Lus10042123.g Lus10042161.g Lus10042217.g Lus10042241.g Lus10042267.g
Lus10042286.g Lus10042292.g Lus10042314.g Lus10042316.g Lus10042317.g Lus10042398.g Lus10042406.g Lus10042445.g Lus10042511.g Lus10042525.g Lus10042558.g Lus10042566.g Lus10042623.g Lus10042625.g Lus10042688.g Lus10042716.g Lus10042731.g Lus10042937.g Lus10042955.g Lus10043012.g Lus10043061.g Lus10043096.g Lus10043116.g Lus10043210.g Lus10043245.g
Lus10043260.g Lus10043428.g
